A KEGG organism pathway
Organism: Leptidea sinapis (Wood White) (Eukaryotes > Animals > Insects > Lepidoptera)
Projected from a reference pathway through KEGG orthologs, so not all of it need apply to this organism.

Reaction sequence 1 (genes listed for only part of it)
(1) 5-Phospho-alpha-D-ribose 1-diphosphate + L-Glutamine => 5-Phosphoribosylamine. 5-Phosphoribosylamine + Diphosphate + L-Glutamate <=> L-Glutamine + 5-Phospho-alpha-D-ribose 1-diphosphate + H2O (R01072, EC 2.4.2.14). Catalysed by amidophosphoribosyltransferase: 126964646.
(2) 5-Phosphoribosylamine => 5'-Phosphoribosylglycinamide. ATP + 5-Phosphoribosylamine + Glycine <=> ADP + Orthophosphate + 5'-Phosphoribosylglycinamide (R04144, EC 6.3.4.13). Catalysed by phosphoribosylamine--glycine ligase / phosphoribosylglycinamide formyltransferase / phosphoribosylformylglycinamidine cyclo-ligase: Gart (126972745).
(3) 5'-Phosphoribosylglycinamide => 5'-Phosphoribosyl-N-formylglycinamide. 10-Formyltetrahydrofolate + 5'-Phosphoribosylglycinamide <=> Tetrahydrofolate + 5'-Phosphoribosyl-N-formylglycinamide (R04325, EC 2.1.2.2). Catalysed by phosphoribosylamine--glycine ligase / phosphoribosylglycinamide formyltransferase / phosphoribosylformylglycinamidine cyclo-ligase: Gart.
(4) 5'-Phosphoribosyl-N-formylglycinamide => 2-(Formamido)-N1-(5'-phosphoribosyl)acetamidine. ATP + 5'-Phosphoribosyl-N-formylglycinamide + L-Glutamine + H2O <=> ADP + Orthophosphate + 2-(Formamido)-N1-(5'-phosphoribosyl)acetamidine + L-Glutamate (R04463, EC 6.3.5.3). Catalysed by phosphoribosylformylglycinamidine synthase: Pfas (126968449).
(5) 2-(Formamido)-N1-(5'-phosphoribosyl)acetamidine => Aminoimidazole ribotide. ATP + 2-(Formamido)-N1-(5'-phosphoribosyl)acetamidine <=> ADP + Orthophosphate + Aminoimidazole ribotide (R04208, EC 6.3.3.1). Catalysed by phosphoribosylamine--glycine ligase / phosphoribosylglycinamide formyltransferase / phosphoribosylformylglycinamidine cyclo-ligase: Gart.
(6) Aminoimidazole ribotide => 5-Carboxyamino-1-(5-phospho-D-ribosyl)imidazole. Reaction R07404. No gene is listed for this step.
(7) 5-Carboxyamino-1-(5-phospho-D-ribosyl)imidazole <=> 1-(5-Phospho-D-ribosyl)-5-amino-4-imidazolecarboxylate. Reaction R07405. No gene is listed for this step.
Alternative to steps 6-7: Aminoimidazole ribotide <=> 1-(5-Phospho-D-ribosyl)-5-amino-4-imidazolecarboxylate. 1-(5-Phospho-D-ribosyl)-5-amino-4-imidazolecarboxylate <=> Aminoimidazole ribotide + CO2 (R04209, EC 4.1.1.21). Catalysed by phosphoribosylaminoimidazole carboxylase / phosphoribosylaminoimidazole-succinocarboxamide synthase: Paics (126964659).
(8) 1-(5-Phospho-D-ribosyl)-5-amino-4-imidazolecarboxylate <=> 1-(5'-Phosphoribosyl)-5-amino-4-(N-succinocarboxamide)-imidazole. ATP + 1-(5-Phospho-D-ribosyl)-5-amino-4-imidazolecarboxylate + L-Aspartate <=> ADP + Orthophosphate + 1-(5'-Phosphoribosyl)-5-amino-4-(N-succinocarboxamide)-imidazole (R04591, EC 6.3.2.6). Catalysed by phosphoribosylaminoimidazole carboxylase / phosphoribosylaminoimidazole-succinocarboxamide synthase: Paics.
(9) 1-(5'-Phosphoribosyl)-5-amino-4-(N-succinocarboxamide)-imidazole <=> 1-(5'-Phosphoribosyl)-5-amino-4-imidazolecarboxamide. 1-(5'-Phosphoribosyl)-5-amino-4-(N-succinocarboxamide)-imidazole <=> Fumarate + 1-(5'-Phosphoribosyl)-5-amino-4-imidazolecarboxamide (R04559, EC 4.3.2.2). Catalysed by adenylosuccinate lyase: Adsl (126978579).
(10) 1-(5'-Phosphoribosyl)-5-amino-4-imidazolecarboxamide => 1-(5'-Phosphoribosyl)-5-formamido-4-imidazolecarboxamide. 10-Formyltetrahydrofolate + 1-(5'-Phosphoribosyl)-5-amino-4-imidazolecarboxamide <=> Tetrahydrofolate + 1-(5'-Phosphoribosyl)-5-formamido-4-imidazolecarboxamide (R04560, EC 2.1.2.3). Catalysed by phosphoribosylaminoimidazolecarboxamide formyltransferase / IMP cyclohydrolase: 126964826.
(11) 1-(5'-Phosphoribosyl)-5-formamido-4-imidazolecarboxamide <=> IMP. IMP + H2O <=> 1-(5'-Phosphoribosyl)-5-formamido-4-imidazolecarboxamide (R01127, EC 3.5.4.10). Catalysed by phosphoribosylaminoimidazolecarboxamide formyltransferase / IMP cyclohydrolase: 126964826.

Reaction sequence 2
(1) AMP => IMP. AMP + H2O <=> IMP + Ammonia (R00181, EC 3.5.4.6). Catalysed by AMP deaminase: 126964789.
(2) IMP => Inosine. IMP + H2O <=> Inosine + Orthophosphate (R01126, EC 3.1.3.5). Catalysed by 5'-nucleotidase: 126970982, Nt5b (126975305).
(3) From the substrate of step 1: AMP => Adenosine. AMP + H2O <=> Adenosine + Orthophosphate (R00183, EC 3.1.3.5). Catalysed by 5'-nucleotidase: 126970982, Nt5b.
(4) Adenosine => Inosine. Adenosine + H2O <=> Inosine + Ammonia (R01560, EC 3.5.4.4). Catalysed by adenosine deaminase CECR1: 126975749, 126975750, 126975773.
(5) Inosine <=> Hypoxanthine. Inosine + Orthophosphate <=> Hypoxanthine + alpha-D-Ribose 1-phosphate (R01863, EC 2.4.2.1). Catalysed by purine-nucleoside phosphorylase: 126970172.
(6) Hypoxanthine => Xanthine. Hypoxanthine + NAD+ + H2O <=> Xanthine + NADH + H+ (R01768, EC 1.17.1.4). Catalysed by xanthine dehydrogenase/oxidase: 126964485, 126964729, ry (126965358), Xdh2 (126965359), 126974254, 126974257, 126980172. Alternatively: Hypoxanthine + Oxygen + H2O <=> Xanthine + Hydrogen peroxide (R01769, EC 1.17.3.2). Catalysed by xanthine dehydrogenase/oxidase: 126964485, 126964729, ry, Xdh2, 126974254, 126974257, 126980172.
(7) Xanthine => Urate. Xanthine + NAD+ + H2O <=> Urate + NADH + H+ (R02103, EC 1.17.1.4). Catalysed by xanthine dehydrogenase/oxidase: 126964485, 126964729, ry, Xdh2, 126974254, 126974257, 126980172. Alternatively: Xanthine + H2O + Oxygen <=> Urate + Hydrogen peroxide (R02107, EC 1.17.3.2). Catalysed by xanthine dehydrogenase/oxidase: 126964485, 126964729, ry, Xdh2, 126974254, 126974257, 126980172.

Reaction sequence 3
(1) IMP => N6-(1,2-Dicarboxyethyl)-AMP. GTP + IMP + L-Aspartate <=> GDP + Orthophosphate + N6-(1,2-Dicarboxyethyl)-AMP (R01135, EC 6.3.4.4). Catalysed by adenylosuccinate synthase: Adss (126964870).
(2) N6-(1,2-Dicarboxyethyl)-AMP => AMP. N6-(1,2-Dicarboxyethyl)-AMP <=> Fumarate + AMP (R01083, EC 4.3.2.2). Catalysed by adenylosuccinate lyase: Adsl.
(3) AMP <=> ADP. ATP + AMP <=> 2 ADP (R00127, EC 2.7.4.3). Catalysed by adenylate kinase: 126964526, Ak2 (126971860), 126977455, Ak1 (126979942); adenylate kinase: Ak6 (126977318). Alternatively: Nucleoside triphosphate + AMP <=> NDP + ADP (R00333, EC 2.7.4.10). Catalysed by nucleoside-triphosphate--adenylate kinase: Ak3 (126971247).
(4) ADP <=> ATP. ATP + NDP <=> ADP + Nucleoside triphosphate (R00331, EC 2.7.4.6). Catalysed by nucleoside-diphosphate kinase: 126965335, awd (126965755), 126976813, nmdyn-D7 (126976814).

Reaction sequence 4
(1) IMP => Xanthosine 5'-phosphate. IMP + NAD+ + H2O <=> Xanthosine 5'-phosphate + NADH + H+ (R01130, EC 1.1.1.205). Catalysed by IMP dehydrogenase: ras (126970414).
(2) Xanthosine 5'-phosphate => GMP. ATP + Xanthosine 5'-phosphate + Ammonia <=> AMP + Diphosphate + GMP (R01230, EC 6.3.5.2). Catalysed by GMP synthase (glutamine-hydrolysing): bur (126965232). Alternatively: ATP + Xanthosine 5'-phosphate + L-Glutamine + H2O <=> AMP + Diphosphate + GMP + L-Glutamate (R01231, EC 6.3.5.2). Catalysed by GMP synthase (glutamine-hydrolysing): bur.
(3) GMP <=> GDP. ATP + GMP <=> ADP + GDP (R00332, EC 2.7.4.8). Catalysed by guanylate kinase: 126966355.
(4) GDP <=> GTP. ATP + GDP <=> ADP + GTP (R00330, EC 2.7.4.6). Catalysed by nucleoside-diphosphate kinase: 126965335, awd, 126976813, nmdyn-D7.

Reaction sequence 5
(1) GMP => Guanosine. GMP + H2O <=> Guanosine + Orthophosphate (R01227, EC 3.1.3.5). Catalysed by 5'-nucleotidase: 126970982, Nt5b.
(2) Guanosine <=> Guanine. Guanosine + Orthophosphate <=> Guanine + alpha-D-Ribose 1-phosphate (R02147, EC 2.4.2.1). Catalysed by purine-nucleoside phosphorylase: 126970172.
(3) Guanine => Xanthine. Guanine + H2O <=> Xanthine + Ammonia (R01676, EC 3.5.4.3). Catalysed by guanine deaminase: 126976118.
(4) Xanthine => Urate. Reaction R02103 (126964485, 126964729, ry, Xdh2, 126974254, 126974257, 126980172), as in step 7 of reaction sequence 2. Alternatively: Reaction R02107 (126964485, 126964729, ry, Xdh2, 126974254, 126974257, 126980172), as in step 7 of reaction sequence 2.

Reaction sequence 6
(1) ADP => dADP. dADP + Thioredoxin disulfide + H2O <=> Thioredoxin + ADP (R02017, EC 1.17.4.1). Catalysed by ribonucleoside-diphosphate reductase subunit M1: RnrL (126971571); ribonucleoside-diphosphate reductase subunit M2: RnrS (126976379).
(2) dADP <=> dATP. ATP + dADP <=> ADP + dATP (R01137, EC 2.7.4.6). Catalysed by nucleoside-diphosphate kinase: 126965335, awd, 126976813, nmdyn-D7.
(3) New starting compound: GDP => dGDP. dGDP + Thioredoxin disulfide + H2O <=> GDP + Thioredoxin (R02019, EC 1.17.4.1). Catalysed by ribonucleoside-diphosphate reductase subunit M1: RnrL; ribonucleoside-diphosphate reductase subunit M2: RnrS.
(4) dGDP <=> dGTP. ATP + dGDP <=> ADP + dGTP (R01857, EC 2.7.4.6). Catalysed by nucleoside-diphosphate kinase: 126965335, awd, 126976813, nmdyn-D7.
(5) New starting compound: CDP => dCDP. dCDP + Thioredoxin disulfide + H2O <=> Thioredoxin + CDP (R02024, EC 1.17.4.1). Catalysed by ribonucleoside-diphosphate reductase subunit M1: RnrL; ribonucleoside-diphosphate reductase subunit M2: RnrS.
(6) dCDP => dCTP. ATP + dCDP <=> ADP + dCTP (R02326, EC 2.7.4.6). Catalysed by nucleoside-diphosphate kinase: 126965335, awd, 126976813, nmdyn-D7.
(7) New starting compound: UDP => dUDP. dUDP + Thioredoxin disulfide + H2O <=> Thioredoxin + UDP (R02018, EC 1.17.4.1). Catalysed by ribonucleoside-diphosphate reductase subunit M1: RnrL; ribonucleoside-diphosphate reductase subunit M2: RnrS.
(8) dUDP => dUTP. ATP + dUDP <=> ADP + dUTP (R02331, EC 2.7.4.6). Catalysed by nucleoside-diphosphate kinase: 126965335, awd, 126976813, nmdyn-D7.

Reaction sequence 7 (genes listed for only part of it)
(1) Xanthine => Urate. Reaction R02103 (126964485, 126964729, ry, Xdh2, 126974254, 126974257, 126980172), as in step 7 of reaction sequence 2. Alternatively: Reaction R02107 (126964485, 126964729, ry, Xdh2, 126974254, 126974257, 126980172), as in step 7 of reaction sequence 2.
(2) Urate => 5-Hydroxyisourate. Urate + Oxygen + H2O <=> 5-Hydroxyisourate + Hydrogen peroxide (R02106, EC 1.7.3.3). Catalysed by urate oxidase: Uro (126972724).
(3) 5-Hydroxyisourate => 5-Hydroxy-2-oxo-4-ureido-2,5-dihydro-1H-imidazole-5-carboxylate. Reaction R06601. No gene is listed for this step.
(4) 5-Hydroxy-2-oxo-4-ureido-2,5-dihydro-1H-imidazole-5-carboxylate => (S)-Allantoin. 5-Hydroxy-2-oxo-4-ureido-2,5-dihydro-1H-imidazole-5-carboxylate <=> (S)-Allantoin + CO2 (R06604, EC 4.1.1.97). Catalysed by 2-oxo-4-hydroxy-4-carboxy-5-ureidoimidazoline decarboxylase: 126970674.
(5) (S)-Allantoin <=> Allantoate. (S)-Allantoin + H2O <=> Allantoate (R02425, EC 3.5.2.5). Catalysed by allantoinase: 126969471, 126970715.
(6) Allantoate <=> Urea. Allantoate + H2O <=> (S)-Ureidoglycolate + Urea (R02422, EC 3.5.3.4). Catalysed by allantoicase: 126967125.

Further reactions
D-Ribose 5-phosphate => 5-Phospho-alpha-D-ribose 1-diphosphate. ATP + D-Ribose 5-phosphate <=> AMP + 5-Phospho-alpha-D-ribose 1-diphosphate (R01049, EC 2.7.6.1). Catalysed by ribose-phosphate pyrophosphokinase: 126973145, Prps (126979968).
1-(5'-Phosphoribosyl)-5-amino-4-imidazolecarboxamide <=> 5-Amino-4-imidazolecarboxyamide. 1-(5'-Phosphoribosyl)-5-amino-4-imidazolecarboxamide + Diphosphate <=> 5-Amino-4-imidazolecarboxyamide + 5-Phospho-alpha-D-ribose 1-diphosphate (R04378, EC 2.4.2.7). Catalysed by adenine phosphoribosyltransferase: Aprt (126968431).
Adenine <=> Deoxyadenosine. Deoxyadenosine + Orthophosphate <=> Adenine + 2-Deoxy-D-ribose 1-phosphate (R02557, EC 2.4.2.1). Catalysed by purine-nucleoside phosphorylase: 126970172.
Deoxyadenosine => dAMP. ATP + Deoxyadenosine <=> ADP + dAMP (R02089, EC 2.7.1.145). Catalysed by deoxynucleoside kinase: 126976424, 126979176.
dAMP <=> dADP. ATP + dAMP <=> ADP + dADP (R01547, EC 2.7.4.3). Catalysed by adenylate kinase: 126964526, Ak2, 126977455, Ak1; adenylate kinase: Ak6.
dAMP <=> Deoxyadenosine. dAMP + H2O <=> Deoxyadenosine + Orthophosphate (R02088, EC 3.1.3.5, 3.1.3.89). Catalysed by 5'-nucleotidase: 126970982, Nt5b; 5'-deoxynucleotidase: 126966619.
Deoxyadenosine => Deoxyinosine. Deoxyadenosine + H2O <=> Deoxyinosine + Ammonia (R02556, EC 3.5.4.4). Catalysed by adenosine deaminase CECR1: 126975749, 126975750, 126975773.
Deoxyinosine <=> Hypoxanthine. Deoxyinosine + Orthophosphate <=> Hypoxanthine + 2-Deoxy-D-ribose 1-phosphate (R02748, EC 2.4.2.1). Catalysed by purine-nucleoside phosphorylase: 126970172.
Adenine => 8-Hydroxyadenine. Adenine + NAD+ + H2O <=> 8-Hydroxyadenine + NADH + H+ (R12987, EC 1.17.1.4). Catalysed by xanthine dehydrogenase/oxidase: 126964485, 126964729, ry, Xdh2, 126974254, 126974257, 126980172.
8-Hydroxyadenine => 2,8-Dihydroxyadenine. 8-Hydroxyadenine + NAD+ + H2O <=> 2,8-Dihydroxyadenine + NADH + H+ (R12988, EC 1.17.1.4). Catalysed by xanthine dehydrogenase/oxidase: 126964485, 126964729, ry, Xdh2, 126974254, 126974257, 126980172.
8-Hydroxyadenine => 2,8-Dihydroxyadenine. 8-Hydroxyadenine + H2O + Oxygen <=> 2,8-Dihydroxyadenine + Hydrogen peroxide (R12990, EC 1.17.3.2). Catalysed by xanthine dehydrogenase/oxidase: 126964485, 126964729, ry, Xdh2, 126974254, 126974257, 126980172.
Adenine => 8-Hydroxyadenine. Adenine + H2O + Oxygen <=> 8-Hydroxyadenine + Hydrogen peroxide (R12989, EC 1.17.3.2). Catalysed by xanthine dehydrogenase/oxidase: 126964485, 126964729, ry, Xdh2, 126974254, 126974257, 126980172.
AMP <=> Adenine. AMP + Diphosphate <=> Adenine + 5-Phospho-alpha-D-ribose 1-diphosphate (R00190, EC 2.4.2.7). Catalysed by adenine phosphoribosyltransferase: Aprt.
Adenosine <=> AMP. ATP + Adenosine <=> ADP + AMP (R00185, EC 2.7.1.20). Catalysed by adenosine kinase: Adk2 (126965309).
Adenosine <=> Adenine. Adenosine + Orthophosphate <=> Adenine + alpha-D-Ribose 1-phosphate (R01561, EC 2.4.2.1). Catalysed by purine-nucleoside phosphorylase: 126970172.
Xanthosine 5'-phosphate => Xanthosine. Xanthosine 5'-phosphate + H2O <=> Xanthosine + Orthophosphate (R02719, EC 3.1.3.5). Catalysed by 5'-nucleotidase: 126970982, Nt5b.
Xanthosine <=> Xanthine. Xanthosine + Orthophosphate <=> Xanthine + alpha-D-Ribose 1-phosphate (R02297, EC 2.4.2.1). Catalysed by purine-nucleoside phosphorylase: 126970172.
P1,P4-Bis(5'-adenosyl)tetraphosphate => ATP. P1,P4-Bis(5'-adenosyl)tetraphosphate + H2O <=> ATP + AMP (R00184, EC 3.6.1.17). Catalysed by bis(5'-nucleosidyl)-tetraphosphatase: Apf (126978022).
ATP => ADP. ATP + H2O <=> ADP + Orthophosphate (R00086, EC 3.6.1.15). Catalysed by nucleoside-triphosphatase: 126969509.
ATP => 3',5'-Cyclic AMP. ATP <=> 3',5'-Cyclic AMP + Diphosphate (R00089, EC 4.6.1.1). Catalysed by adenylate cyclase: 126969525; adenylate cyclase 1: 126976461; adenylate cyclase 2: Adcy2 (126976576); adenylate cyclase 5: 126978941; adenylate cyclase 8: 126979377; adenylate cyclase 9: Ac13E (126973794); adenylate cyclase 10: DhpD (126975489).
3',5'-Cyclic AMP => AMP. 3',5'-Cyclic AMP + H2O <=> AMP (R00191, EC 3.1.4.17, 3.1.4.53). Catalysed by cAMP-specific phosphodiesterase 4: dnc (126969336); dual 3',5'-cyclic-AMP and -GMP phosphodiesterase 11: Pde11 (126965935); calcium/calmodulin-dependent 3',5'-cyclic nucleotide phosphodiesterase: Pde1c (126969215); cGMP-dependent 3',5'-cyclic phosphodiesterase: 126967958; high affinity cAMP-specific 3',5'-cyclic phosphodiesterase 7: 126979034; high affinity cAMP-specific and IBMX-insensitive 3',5'-cyclic phosphodiesterase 8: Pde8 (126977825); cAMP and cAMP-inhibited cGMP 3',5'-cyclic phosphodiesterase 10: 126975050, 126979028.
GMP => IMP. IMP + Ammonia + NADP+ <=> GMP + NADPH + H+ (R01134, EC 1.7.1.7). Catalysed by GMP reductase: 126969871.
GDP => GMP. GDP + H2O <=> GMP + Orthophosphate (R00328, EC 3.6.1.6). Catalysed by ectonucleoside triphosphate diphosphohydrolase 5/6: NTPase (126966928); soluble calcium-activated nucleotidase 1: 126978634.
dGTP => dGMP. dGTP + H2O <=> dGMP + Diphosphate (R01855, EC 3.6.1.-). Catalysed by XTP/dITP diphosphohydrolase: 126979988.
dGMP <=> Deoxyguanosine. dGMP + H2O <=> Deoxyguanosine + Orthophosphate (R01968, EC 3.1.3.5, 3.1.3.89). Catalysed by 5'-nucleotidase: 126970982, Nt5b; 5'-deoxynucleotidase: 126966619.
Deoxyguanosine <=> dGMP. ATP + Deoxyguanosine <=> ADP + dGMP (R01967, EC 2.7.1.145). Catalysed by deoxynucleoside kinase: 126976424, 126979176.
dGMP <=> dGDP. ATP + dGMP <=> ADP + dGDP (R02090, EC 2.7.4.8). Catalysed by guanylate kinase: 126966355.
N6-Succino-2-amino-2'-deoxyadenylate => dZMP. N6-Succino-2-amino-2'-deoxyadenylate <=> dZMP + Fumarate (R12851, EC 4.3.2.2). Catalysed by adenylosuccinate lyase: Adsl.
dZMP => dZDP. dZMP + ATP <=> dZDP + ADP (R12852, EC 2.7.4.8). Catalysed by guanylate kinase: 126966355.
dZDP => dZTP. dZDP + ATP <=> dZTP + ADP (R12853, EC 2.7.4.6). Catalysed by nucleoside-diphosphate kinase: 126965335, awd, 126976813, nmdyn-D7.
Deoxyguanosine <=> Guanine. Deoxyguanosine + Orthophosphate <=> Guanine + 2-Deoxy-D-ribose 1-phosphate (R01969, EC 2.4.2.1). Catalysed by purine-nucleoside phosphorylase: 126970172.
GTP => 3',5'-Cyclic GMP. GTP <=> 3',5'-Cyclic GMP + Diphosphate (R00434, EC 4.6.1.1, 4.6.1.2). Catalysed by adenylate cyclase: 126969525; guanylate cyclase, other: 126970598, 126976142, Gyc88E (126979701); adenylate cyclase 1: 126976461; adenylate cyclase 2: Adcy2; adenylate cyclase 5: 126978941; adenylate cyclase 8: 126979377; adenylate cyclase 9: Ac13E; adenylate cyclase 10: DhpD; guanylate cyclase soluble subunit alpha: Gycalpha99B (126970806); guanylate cyclase soluble subunit beta: Gycbeta100B (126970815); atrial natriuretic peptide receptor 1: Gcy (126975437).
3',5'-Cyclic GMP => GMP. 3',5'-Cyclic GMP + H2O <=> GMP (R01234, EC 3.1.4.17, 3.1.4.35). Catalysed by dual 3',5'-cyclic-AMP and -GMP phosphodiesterase 11: Pde11; calcium/calmodulin-dependent 3',5'-cyclic nucleotide phosphodiesterase: Pde1c; retinal rod rhodopsin-sensitive cGMP 3',5'-cyclic phosphodiesterase subunit delta: PrBP (126974652); cGMP-specific 3',5'-cyclic phosphodiesterase, invertebrate: 126979697; cGMP-dependent 3',5'-cyclic phosphodiesterase: 126967958; cAMP and cAMP-inhibited cGMP 3',5'-cyclic phosphodiesterase 10: 126975050, 126979028.
GTP => P1,P4-Bis(5'-guanosyl) tetraphosphate. P1,P4-Bis(5'-guanosyl) tetraphosphate + H2O <=> GTP + GMP (R01232, EC 3.6.1.17). Catalysed by bis(5'-nucleosidyl)-tetraphosphatase: Apf.
IDP <=> ITP. ATP + IDP <=> ADP + ITP (R00722, EC 2.7.4.6). Catalysed by nucleoside-diphosphate kinase: 126965335, awd, 126976813, nmdyn-D7.
ITP => IMP. ITP + H2O <=> IMP + Diphosphate (R00720, EC 3.6.1.66). Catalysed by XTP/dITP diphosphohydrolase: 126979988.
IDP => IMP. IDP + H2O <=> IMP + Orthophosphate (R00961, EC 3.6.1.6). Catalysed by ectonucleoside triphosphate diphosphohydrolase 5/6: NTPase; soluble calcium-activated nucleotidase 1: 126978634.
ADP-ribose => D-Ribose 5-phosphate. ADP-ribose + H2O <=> AMP + D-Ribose 5-phosphate (R01054, EC 3.6.1.13). Catalysed by ADP-ribose diphosphatase: 126975974.
alpha-D-Ribose 1-phosphate <=> D-Ribose 5-phosphate (R01057, EC 5.4.2.2, 5.4.2.7). Catalysed by phosphoglucomutase: Pgm1 (126965237); phosphoglucomutase / phosphopentomutase: Pgm2a (126967972).
P1,P4-Bis(5'-xanthosyl) tetraphosphate => XTP. P1,P4-Bis(5'-xanthosyl) tetraphosphate + H2O <=> XTP + Xanthosine 5'-phosphate (R02805, EC 3.6.1.17). Catalysed by bis(5'-nucleosidyl)-tetraphosphatase: Apf.
XTP => Xanthosine 5'-phosphate. XTP + H2O <=> Xanthosine 5'-phosphate + Diphosphate (R02720, EC 3.6.1.66). Catalysed by XTP/dITP diphosphohydrolase: 126979988.
dIDP <=> dITP. ATP + dIDP <=> ADP + dITP (R03530, EC 2.7.4.6). Catalysed by nucleoside-diphosphate kinase: 126965335, awd, 126976813, nmdyn-D7.
dITP => 2'-Deoxyinosine 5'-phosphate. dITP + H2O <=> 2'-Deoxyinosine 5'-phosphate + Diphosphate (R03531, EC 3.6.1.66). Catalysed by XTP/dITP diphosphohydrolase: 126979988.
Sulfate => Adenylyl sulfate. ATP + Sulfate <=> Diphosphate + Adenylyl sulfate (R00529, EC 2.7.7.4). Catalysed by 3'-phosphoadenosine 5'-phosphosulfate synthase: Papss (126977381).
Adenylyl sulfate => 3'-Phosphoadenylyl sulfate. ATP + Adenylyl sulfate <=> ADP + 3'-Phosphoadenylyl sulfate (R00509, EC 2.7.1.25). Catalysed by 3'-phosphoadenosine 5'-phosphosulfate synthase: Papss.

Name of this pathway: Purine metabolism - Leptidea sinapis (Wood White)
KEGG pathway lsin00230
Class: Metabolism > Nucleotide metabolism

Modules complete in this genome
De novo purine biosynthesis, PRPP + glutamine => IMP (M00048)
Adenine ribonucleotide biosynthesis, IMP => ADP,ATP (M00049)
Guanine ribonucleotide biosynthesis, IMP => GDP,GTP (M00050)
Deoxyribonucleotide biosynthesis, ADP/GDP/CDP/UDP => dATP/dGTP/dCTP/dUTP (M00053)
PRPP biosynthesis, ribose-5P => PRPP (M00005)
Guanine ribonucleotide degradation, GMP => Urate (M00959)
Adenine ribonucleotide degradation, AMP => Urate (M00958)
